L-homocysteine biosynthesis in Agromyces binzhouensis

Class: Amino-acid biosynthesis. Proteins placed by automatic annotation (unreviewed entries).

Sub-pathway: L-homocysteine from S-adenosyl-L-homocysteine
Step 1 of 1: adenosylhomocysteinase (EC 3.13.2.1). Genes: ahcY (ESO86_08975, A0A4V1QS51)
  S-adenosyl-L-homocysteine + H2O = L-homocysteine + adenosine [RHEA:21708]
